Organism: Homo sapiens
Evidence: text mining, prediction, high-throughput screens or automatic expansion of pathway diagrams; not curated as such by hand

Text-mined or predicted regulation:
Transcription factors without a cited paper, each regulates transcription of [this gene product]: CEBPA, CTCF, E2F4, GATA2, STAT1, TFAP2C [PAZAR, DoRothEA confidence D]

Target: HSPA4L
Identifier: O95757
Protein name: Heat shock 70 kDa protein 4L